EMBL GEMs Geodermatophilus telluris DSM 45421: Threonine and Lysine Metabolism
Organism: Geodermatophilus telluris DSM 45421
13 reactions and 20 genes.
The model file names no subsystems; reactions are grouped by the subsystem or pathway that their identifiers have in BiGG, VMH, KEGG or MetaCyc, so a group may be only a fragment of its pathway.

- L-Aspartate + ATP <-> 4-Phospho-L-aspartate + ADP in the cytosol. Aspartate kinase (EC 2.7.2.4), encoded by WP_091364436.1.
- L-Aspartate 4-semialdehyde + Nicotinamide adenine dinucleotide phosphate + Phosphate <-> 4-Phospho-L-aspartate + H+ + Nicotinamide adenine dinucleotide phosphate - reduced in the cytosol. Aspartate-semialdehyde dehydrogenase (EC 1.2.1.11), encoded by WP_091364438.1.
- L-Allo-threonine + Nicotinamide adenine dinucleotide phosphate <-> L-2-Amino-3-oxobutanoate + H+ + Nicotinamide adenine dinucleotide phosphate - reduced in the cytosol. L-allo-threonine dehydrogenase (EC 1.1.1.381), encoded by WP_091363121.1.
- L-Homoserine + Nicotinamide adenine dinucleotide phosphate <-> L-Aspartate 4-semialdehyde + H+ + Nicotinamide adenine dinucleotide phosphate - reduced in the cytosol. Homoserine dehydrogenase (NADPH) (EC 1.1.1.3), encoded by WP_091362482.1.
- L-Aspartate 4-semialdehyde + Pyruvate -> 2,3-Dihydrodipicolinate + H+ + 2 H2O in the cytosol. Dihydrodipicolinate synthase, encoded by WP_091366361.1 or WP_091366626.1 or WP_091366750.1.
- 2,3-Dihydrodipicolinate + H+ + Nicotinamide adenine dinucleotide phosphate - reduced -> Nicotinamide adenine dinucleotide phosphate + 2,3,4,5-Tetrahydrodipicolinate in the cytosol. Dihydrodipicolinate reductase (NADPH) (EC 1.3.1.26), encoded by WP_091362326.1.
- H2O + Succinyl-CoA + 2,3,4,5-Tetrahydrodipicolinate -> Coenzyme A + N-Succinyl-2-L-amino-6-oxoheptanedioate in the cytosol. Tetrahydrodipicolinate succinylase (EC 2.3.1.117), encoded by WP_091365301.1 or WP_091365711.1.
- 2-Oxoglutarate + N-Succinyl-LL-2,6-diaminoheptanedioate <-> L-Glutamate + N-Succinyl-2-L-amino-6-oxoheptanedioate in the cytosol. Succinyldiaminopimelate transaminase (EC 2.6.1.17), encoded by WP_091365292.1 or WP_091368275.1.
- ATP + L-Homoserine -> ADP + H+ + O-Phospho-L-homoserine in the cytosol. Homoserine kinase (EC 2.7.1.39), encoded by WP_091362480.1.
- H2O + O-Phospho-L-homoserine -> Phosphate + L-Threonine in the cytosol. Threonine synthase (EC 4.2.3.1), encoded by WP_091362481.1 or WP_091364802.1.
- H2O + N-Succinyl-LL-2,6-diaminoheptanedioate -> LL-2,6-Diaminoheptanedioate + Succinate in the cytosol. Succinyl-diaminopimelate desuccinylase (EC 3.5.1.18), encoded by WP_091364817.1 or WP_091365303.1 or WP_091368607.1.
- LL-2,6-Diaminoheptanedioate <-> Meso-2,6-Diaminoheptanedioate in the cytosol. Diaminopimelate epimerase (EC 5.1.1.7), encoded by WP_091366300.1.
- Meso-2,6-Diaminoheptanedioate + H+ -> CO2 + L-Lysine in the cytosol. Diaminopimelate decarboxylase (EC 4.1.1.20), encoded by WP_091362483.1.

Genes: WP_091364438.1, WP_091364436.1, WP_091363121.1, WP_091362483.1, WP_091366300.1, WP_091362326.1, WP_091366361.1, WP_091366626.1, WP_091366750.1, WP_091362482.1, WP_091362480.1, WP_091364817.1, WP_091365303.1, WP_091368607.1, WP_091365292.1, WP_091368275.1, WP_091365301.1, WP_091365711.1, WP_091362481.1, WP_091364802.1